Organism: Marchantia polymorpha
Source: MapMan bin assignment (PLAZA 5.0)

N-acetyltransferase (2):
Mapoly0179s0017, Mapoly0139s0013

MapMan bin: Polyamine metabolism > polyamine conjugation
Identifier: 8.4
Parent bin: Polyamine metabolism
Child terms with annotated genes: Polyamine metabolism > polyamine conjugation > polyamine N-acetyltransferase (NATA) (2)
